# DNA damage response > homologous recombination repair (HR) > BRCC DNA-damage response complex

Organism: Actinidia chinensis
Source: MapMan bin assignment (PLAZA 5.0)

DNA damage response > homologous recombination repair (HR) > BRCC DNA-damage response complex > component BRCC36 (1):
- Actinidia08810

DNA damage response > homologous recombination repair (HR) > BRCC DNA-damage response complex > component BRCC45 (4):
- Actinidia27159
- Actinidia16990
- Actinidia35835
- Actinidia21265

DNA damage response > homologous recombination repair (HR) > BRCC DNA-damage response complex > component RAD51 (1):
Actinidia30261

DNA damage response > homologous recombination repair (HR) > BRCC DNA-damage response complex > component NBA1 (1):
- Actinidia30302

Identifier: 14.3.2
Parent bin: DNA damage response > homologous recombination repair (HR)
Child terms with annotated genes: DNA damage response > homologous recombination repair (HR) > BRCC DNA-damage response complex > component BRCC36 (1); DNA damage response > homologous recombination repair (HR) > BRCC DNA-damage response complex > component BRCC45 (4); DNA damage response > homologous recombination repair (HR) > BRCC DNA-damage response complex > component RAD51 (1); DNA damage response > homologous recombination repair (HR) > BRCC DNA-damage response complex > component NBA1 (1)
